Target: Efna5
Organism: Rattus norvegicus (translated from human by orthology)
Evidence: text mining, prediction, high-throughput screens or automatic expansion of pathway diagrams; not curated as such by hand
Identifier: A0A8I6A627

Text-mined or predicted regulation:
1. A0A0G2JSI8 regulates transcription of Efna5 [HTRIdb, ReMap, DoRothEA confidence D; PMID 20610535]
2. Foxd1 represses transcription of Efna5 [GEREDB; PMID 19450575]
3. Transcription factors without a cited paper, each regulates transcription of Efna5: A0A0G2JXN7, A0A8I5ZMT2, A0A8I5ZW83, A0A8I6ADX8, A0A8I6AEB9, A0A8I6AMA1, A6HB98, A6HC66, A6HID6, A6HIJ2, A6HTZ6, A6ILF7, A6IUK8, A6IXY6, A6JDG0, A6JL80, A6K0R2, A6K7B1, Arnt, Atf2, B0BMU5, Bach2, Batf, Bcl11a, Cdx2, Cebpb, Creb1, Ebf1, Elf3, Eomes, Epas1, Erg, Esrra, Etv1, Fli1, Fos, Fosl2, Foxm1, Foxo1, Gata6, Grhl2, Gtf2b, Hnf1b, Irf1, Jun, Jund, Kdm5b, Klf6, Lhx2, Mafb, Maff, Max, Mef2a, Meis1, Myc, Myod1, Ncoa3, Nfic, Nme2, Nr1h2, Nr2f2, Nr3c1, Onecut1, Otx2, Pax5, Pax6, Pdx1, Pgr, Pou4f2, Prdm1, Prox1, Rbpj, Rela, Runx2, Runx3, Smad3, Sox10, Sox11, Sp1, Spi1, Stat5b, Tal1, Tcf12, Tcf7, Tcf7l2, Tead4, Terf1, Terf2, Tp63, Twist1, Yy1, Zeb1, Znf143, Znf750 [ReMap, DoRothEA confidence D]; A0A8I5ZMQ8, A6KC47, E2f4, Egr1, Ets1, Mitf, Prdm14 [PAZAR, DoRothEA confidence D]; A6IHU9, Esr1, Foxa1, Foxp1, Gata2, Gata3, Tfap2c, Tp53 [PAZAR, ReMap, DoRothEA confidence B]; Ep300 [ENCODE-distal]; Runx1, Sox9 [ARACNe-GTEx, ReMap, DoRothEA confidence C]